Organism: Actibacterium lipolyticum. Proteins placed by automatic annotation (unreviewed entries).

Sub-pathway: chorismate from D-erythrose 4-phosphate and phosphoenolpyruvate
Step 2 of 7: 3-dehydroquinate synthase (EC 4.2.3.4). Genes: aroB (COL8621_01556, A0A238JYY2)
  7-phospho-2-dehydro-3-deoxy-D-arabino-heptonate = 3-dehydroquinate + phosphate [RHEA:21968]
Step 3 of 7: 3-dehydroquinate dehydratase (EC 4.2.1.10). Genes: aroQ (COL8621_02609, A0A238KPV6)
  3-dehydroquinate = 3-dehydroshikimate + H2O [RHEA:21096]
Step 4 of 7: shikimate dehydrogenase (NADP(+)) (EC 1.1.1.25). Genes: aroE_2 (COL8621_03340, A0A238KX18)
  shikimate + NADP(+) = 3-dehydroshikimate + NADPH + H(+) [RHEA:17737]
Step 5 of 7: shikimate kinase (EC 2.7.1.71). Genes: aroK (COL8621_01555, A0A238JXP3)
  shikimate + ATP = 3-phosphoshikimate + ADP + H(+) [RHEA:13121]
Step 6 of 7: 3-phosphoshikimate 1-carboxyvinyltransferase (EC 2.5.1.19). Genes: aroA (COL8621_00466, A0A238JLW0)
  3-phosphoshikimate + phosphoenolpyruvate = 5-O-(1-carboxyvinyl)-3-phosphoshikimate + phosphate [RHEA:21256]
Step 7 of 7: chorismate synthase (EC 4.2.3.5). Genes: aroC (COL8621_03221, A0A238KXB3)
  5-O-(1-carboxyvinyl)-3-phosphoshikimate = chorismate + phosphate [RHEA:21020]

Pathway: chorismate biosynthesis (metabolic intermediate biosynthesis) in Actibacterium lipolyticum.
